Organism: Papaver somniferum

Inferred computationally, by protein orthology, from the curated rice pathway; names of forms and residue numbers follow that pathway's proteins.

Steps in order:

1. Binding of RFC
Reaction: RNA primer:origin duplex:DNA primer + RFC heteropentamer → RFC heteropentamer:RNA primer:DNA primer:origin duplex
Compartment: nucleoplasm
Where:
  RNA primer:origin duplex:DNA primer = complex of DNA primer, RNA primer:origin duplex:DNA polymerase alpha:primase complex
  RNA primer:origin duplex:DNA polymerase alpha:primase complex = complex of RNA primer, origin of replication, DNA polymerase alpha:primase
  DNA polymerase alpha:primase = complex of LOC113297979, LOC113302626, LOC113271660, Ghost homologue of POLA4
  RFC heteropentamer = complex of Homologues of RFC1, Homologues of RFC2, LOC113356413, LOC113274864, Homologues of RFC5
  Homologues of RFC1 = any of LOC113322132, LOC113309711
  Homologues of RFC2 = any of LOC113332605, LOC113286288
  Homologues of RFC5 = any of LOC113320507, LOC113308552
  RFC heteropentamer:RNA primer:DNA primer:origin duplex = complex of RFC heteropentamer, RNA primer:origin duplex:DNA primer
Follows, from another pathway: Synthesis of 20 nucelotide primer at origin
Followed by: step 2

2. Formation of sliding clamp
Reaction: RFC heteropentamer:RNA primer:DNA primer:origin duplex + PCNA homotrimer + ATP → ADP + RFC heteropentamer:RNA primer:DNA primer:origin duplex:PCNA homotrimer
Compartment: nucleoplasm
Where:
  PCNA homotrimer = complex of 3 LOC113320401
  RFC heteropentamer:RNA primer:DNA primer:origin duplex:PCNA homotrimer = complex of RFC heteropentamer, RNA primer:origin duplex:DNA primer, PCNA homotrimer
Followed by: step 3

3. Dissociation of RFC after sliding clamp formation
Reaction: RFC heteropentamer:RNA primer:DNA primer:origin duplex:PCNA homotrimer → RFC heteropentamer + RNA primer:DNA primer:origin duplex:PCNA homotrimer
Compartment: nucleoplasm
Where:
  RNA primer:DNA primer:origin duplex:PCNA homotrimer = complex of RNA primer:origin duplex:DNA primer, PCNA homotrimer
Followed by: step 4

4. Formation of Processive complex
Reaction: RNA primer:DNA primer:origin duplex:PCNA homotrimer + DNA polymerase delta tetramer → Processive complex
Compartment: nucleoplasm
Where:
  DNA polymerase delta tetramer = complex of Homologues of POLD1, Homologues of POLD2, Ghost homologue of POLD3, LOC113297541
  Homologues of POLD1 = any of LOC113356239, LOC113283307
  Homologues of POLD2 = any of LOC113320376, LOC113307597
  Processive complex = complex of DNA polymerase delta tetramer, RNA primer:DNA primer:origin duplex:PCNA homotrimer
Leads on, in another pathway, to: Formation of Okazaki fragments

Genes (17): LOC113271660, LOC113274864, LOC113283307, LOC113286288, LOC113297541, LOC113297979, LOC113302626, LOC113307597, LOC113308552, LOC113309711, LOC113320376, LOC113320401, LOC113320507, LOC113322132, LOC113332605, LOC113356239, LOC113356413

Pathway: Leading strand synthesis
Plant Reactome R-PSO-9675815

Part of: DNA strand Elongation